A KEGG organism pathway
Organism: Atlantibacter subterraneus (Prokaryotes > Bacteria > Enterobacteria > Atlantibacter)
Projected from a reference pathway through KEGG orthologs, so not all of it need apply to this organism.

Reactions
  Cyclohexane-1-carboxylate => trans-4-Hydroxycyclohexanecarboxylate. Cyclohexane-1-carboxylate + 2 Reduced ferredoxin + Oxygen + 2 H+ <=> trans-4-Hydroxycyclohexanecarboxylate + 2 Oxidized ferredoxin + H2O (R13327, EC 1.14.15.40). Catalysed by ferredoxin, 2Fe-2S: fdx (NLZ15_16280).
  2-Hydroxymuconate <=> gamma-Oxalocrotonate (R03966, EC 5.3.2.6). Catalysed by 4-oxalocrotonate tautomerase: pptA (NLZ15_10530).
  3-Oxoadipyl-CoA => Succinyl-CoA + Acetyl-CoA. Succinyl-CoA + Acetyl-CoA <=> CoA + 3-Oxoadipyl-CoA (R00829, EC 2.3.1.16). Catalysed by acetyl-CoA acyltransferase: fadI (NLZ15_15615), fadA (NLZ15_21050).
  2-Carboxy-2,5-dihydro-5-oxofuran-2-acetate <=> 2-Oxo-2,3-dihydrofuran-5-acetate. 2-Carboxy-2,5-dihydro-5-oxofuran-2-acetate <=> 2-Oxo-2,3-dihydrofuran-5-acetate + CO2 (R03470, EC 4.1.1.44). Catalysed by 4-carboxymuconolactone decarboxylase: NLZ15_18375.
  3-Hydroxypimeloyl-CoA => 3-Oxopimeloyl-CoA. 3-Hydroxypimeloyl-CoA + NAD+ <=> 3-Oxopimeloyl-CoA + NADH + H+ (R05305, EC 1.1.1.35). Catalysed by 3-hydroxyacyl-CoA dehydrogenase / enoyl-CoA hydratase / 3-hydroxybutyryl-CoA epimerase: fadJ (NLZ15_15610); 3-hydroxyacyl-CoA dehydrogenase / enoyl-CoA hydratase / 3-hydroxybutyryl-CoA epimerase / enoyl-CoA isomerase: fadB (NLZ15_21045).
  3-Oxopimeloyl-CoA => Glutaryl-CoA. 3-Oxopimeloyl-CoA + CoA <=> Glutaryl-CoA + Acetyl-CoA (R05586, EC 2.3.1.16). Catalysed by acetyl-CoA acyltransferase: fadI, fadA.
  Crotonoyl-CoA => (S)-3-Hydroxybutanoyl-CoA. (S)-3-Hydroxybutanoyl-CoA <=> Crotonoyl-CoA + H2O (R03026, EC 4.2.1.17). Catalysed by 3-hydroxyacyl-CoA dehydrogenase / enoyl-CoA hydratase / 3-hydroxybutyryl-CoA epimerase: fadJ; 3-hydroxyacyl-CoA dehydrogenase / enoyl-CoA hydratase / 3-hydroxybutyryl-CoA epimerase / enoyl-CoA isomerase: fadB.
  Acetoacetyl-CoA => Acetyl-CoA. 2 Acetyl-CoA <=> CoA + Acetoacetyl-CoA (R00238, EC 2.3.1.16, 2.3.1.9). Catalysed by acetyl-CoA C-acetyltransferase: NLZ15_03940, NLZ15_15135, NLZ15_18370; acetyl-CoA acyltransferase: fadI, fadA.

The pathway described above: Benzoate degradation - Atlantibacter subterraneus
KEGG pathway asub00362
Class: Metabolism > Xenobiotics biodegradation and metabolism
